Chromatin organisation > post-translational histone modification > PRC1 bifunctional histone ubiquitination and methylation reader complex > core components > modification writer component BMI1
Marchantia polymorpha, MapMan bin assignment (MapMan store resource 538)

Identifier: 12.3.4.1.1
Parent bin: Chromatin organisation > post-translational histone modification > PRC1 bifunctional histone ubiquitination and methylation reader complex > core components

Genes assigned to this bin (1):
- mapoly0003s0275
